Bacteriochlorophyll biosynthesis (light-independent) in Kangsaoukella pontilimi

Class: Porphyrin-containing compound metabolism. Proteins placed by automatic annotation (unreviewed entries).

Member: ferredoxin:protochlorophyllide reductase (ATP-dependent) (EC 1.3.7.7). Genes: bchL (GQ651_18205, A0A7C9IIK5), bchB (GQ651_18195, A0A7C9IKQ4), bchN (GQ651_18190, A0A7C9J649)
  chlorophyllide a + oxidized 2[4Fe-4S]-[ferredoxin] + 2 ADP + 2 phosphate = protochlorophyllide a + reduced 2[4Fe-4S]-[ferredoxin] + 2 ATP + 2 H2O [RHEA:28202]
Member: magnesium-protoporphyrin IX monomethyl ester (oxidative) cyclase (EC 1.14.13.81). Genes: acsF (GQ651_17830, A0A7C9IJ57)
  Mg-protoporphyrin IX 13-monomethyl ester + 3 NADPH + 3 O2 + 2 H(+) = 3,8-divinyl protochlorophyllide a + 3 NADP(+) + 5 H2O [RHEA:33235]
